Regulon: F511_24680 targets
Species: Dorcoceras hygrometricum
Database: PlantRegMap
Method: promoter scan with the factor's binding motif, no further support

Genes with the motif in their promoter (382):
F511_08036, F511_33504, F511_07647, F511_24851, F511_11997, F511_32735, F511_09298, F511_40374, F511_01596, F511_43314, F511_33024, F511_38566, F511_10050, F511_46477, F511_14395, F511_02579, F511_23092, F511_06513, F511_38087, F511_12056, F511_34389, F511_36024, F511_08579, F511_30462, F511_00407,
F511_29044, F511_47360, F511_04286, F511_05121, F511_15101, F511_04394, F511_16687, F511_17197, F511_10327, F511_01959, F511_28639, F511_29980, F511_21800, F511_05823, F511_43240, F511_29735, F511_16063, F511_24588, F511_39073, F511_07580, F511_30057, F511_33578, F511_22738, F511_10299, F511_16552,
F511_00945, F511_36958, F511_04319, F511_13465, F511_38748, F511_00493, F511_06941, F511_23365, F511_00054, F511_20309, F511_02629, F511_00125, F511_17996, F511_39600, F511_29960, F511_00575, F511_12857, F511_09561, F511_25203, F511_18716, F511_24423, F511_12058, F511_24884, F511_24274, F511_09761,
F511_33711, F511_06032, F511_43189, F511_30005, F511_10099, F511_00135, F511_23299, F511_06838, F511_31668, F511_09080, F511_12164, F511_04337, F511_08506, F511_45639, F511_18213, F511_14414, F511_11985, F511_29963, F511_31933, F511_11292, F511_03462, F511_35288, F511_09578, F511_17824, F511_08459,
F511_32970, F511_06134, F511_24941, F511_46678, F511_32071, F511_17297, F511_26792, F511_24440, F511_19870, F511_30709, F511_21859, F511_37544, F511_39163, F511_19894, F511_18249, F511_13967, F511_14292, F511_23756, F511_35239, F511_37118, F511_37341, F511_28299, F511_32796, F511_40787, F511_02148,
F511_08055, F511_35951, F511_19170, F511_46614, F511_33699, F511_17635, F511_24881, F511_04054, F511_40632, F511_16228, F511_19576, F511_08596, F511_05506, F511_35139, F511_21495, F511_06885, F511_02825, F511_23512, F511_08538, F511_45726, F511_35189, F511_14371, F511_28049, F511_42823, F511_24988,
F511_44169, F511_30430, F511_15557, F511_47189, F511_08941, F511_09382, F511_38859, F511_13299, F511_02385, F511_00087, F511_28006, F511_23054, F511_04949, F511_10857, F511_47204, F511_08537, F511_10354, F511_12429, F511_08048, F511_35723, F511_45006, F511_27676, F511_04356, F511_06622, F511_28533,
F511_10103, F511_22749, F511_04401, F511_16219, F511_47028, F511_38112, F511_13306, F511_01920, F511_15140, F511_29398, F511_18255, F511_46252, F511_34588, F511_27054, F511_07064, F511_01779, F511_17575, F511_09404, F511_27074, F511_43607, F511_21882, F511_22950, F511_17159, F511_02662, F511_13206,
F511_31384, F511_16959, F511_27342, F511_03640, F511_36950, F511_08513, F511_09028, F511_28065, F511_05946, F511_12535, F511_11982, F511_02332, F511_47663, F511_33230, F511_25207, F511_06000, F511_02749, F511_01796, F511_02376, F511_21070, F511_35261, F511_40426, F511_29955, F511_33633, F511_45711,
F511_24642, F511_04179, F511_40333, F511_34411, F511_04023, F511_02552, F511_40503, F511_05537, F511_01546, F511_33853, F511_23737, F511_37351, F511_02613, F511_17451, F511_42555, F511_38126, F511_09371, F511_29644, F511_21186, F511_40650, F511_22628, F511_04331, F511_02329, F511_08030, F511_36195,
F511_12116, F511_33918, F511_25680, F511_41888, F511_00653, F511_06076, F511_05364, F511_08919, F511_34326, F511_25029, F511_26967, F511_07524, F511_47120, F511_22877, F511_01624, F511_00565, F511_29317, F511_02274, F511_42456, F511_28300, F511_08907, F511_02589, F511_45112, F511_30227, F511_00088,
F511_08207, F511_05093, F511_14407, F511_10753, F511_03194, F511_04877, F511_09563, F511_23105, F511_25134, F511_09526, F511_01346, F511_17588, F511_33673, F511_24011, F511_16690, F511_11413, F511_00837, F511_34095, F511_12834, F511_47573, F511_29754, F511_13940, F511_03688, F511_18200, F511_29935,
F511_13322, F511_05849, F511_09408, F511_12901, F511_08084, F511_25591, F511_44394, F511_05051, F511_31022, F511_02600, F511_00823, F511_18097, F511_12197, F511_32386, F511_15373, F511_14402, F511_09372, F511_09384, F511_38670, F511_13124, F511_39434, F511_33301, F511_45176, F511_16086, F511_29519,
F511_16756, F511_37282, F511_38446, F511_10993, F511_47590, F511_02916, F511_24819, F511_44065, F511_41395, F511_09454, F511_21949, F511_20028, F511_31777, F511_29497, F511_31308, F511_35764, F511_03153, F511_14230, F511_11099, F511_09459, F511_45365, F511_18193, F511_33347, F511_28068, F511_19227,
F511_08099, F511_27648, F511_07041, F511_10706, F511_08998, F511_45510, F511_25400, F511_08102, F511_01595, F511_33117, F511_10874, F511_11100, F511_02073, F511_04490, F511_02350, F511_23706, F511_17335, F511_33178, F511_31730, F511_42258, F511_07408, F511_03847, F511_08054, F511_35327, F511_22177,
F511_15565, F511_43046, F511_25063, F511_40335, F511_34078, F511_32866, F511_09326
